# DNA damage response > DNA repair polymerase activities > DNA polymerase theta (TEB)

Organism: Oryza sativa Japonica Group
Source: MapMan bin assignment (MapMan store resource 541)

Genes assigned to this bin (1):
- LOC9271500 (helicase and polymerase-containing protein TEBICHI)

Identifier: 14.2.2
Parent bin: DNA damage response > DNA repair polymerase activities
